MapMan bin: Photosynthesis > photophosphorylation > photosystem II > photosynthetic acclimation > non-photochemical quenching (NPQ) > qH-type antenna quenching > NPQ-regulatory protein (ROQH1)
Species: Marchantia polymorpha
Database: MapMan bin assignment (PLAZA 5.0)
Identifier: 1.1.1.5.3.2.3
Parent bin: Photosynthesis > photophosphorylation > photosystem II > photosynthetic acclimation > non-photochemical quenching (NPQ) > qH-type antenna quenching

Genes assigned to this bin (1):
- Mapoly0096s0016
